Biotin biosynthesis in Musicola paradisiaca Ech703

Class: Cofactor biosynthesis. Proteins placed by automatic annotation (unreviewed entries).

Sub-pathway: 7,8-diaminononanoate from 8-amino-7-oxononanoate (SAM route)
Step 1 of 1: adenosylmethionine--8-amino-7-oxononanoate transaminase (EC 2.6.1.62). Genes: bioA (Dd703_2443, C6C925)
  (8S)-8-amino-7-oxononanoate + S-adenosyl-L-methionine = S-adenosyl-4-methylsulfanyl-2-oxobutanoate + (7R,8S)-7,8-diammoniononanoate [RHEA:16861]

Sub-pathway: biotin from 7,8-diaminononanoate
Step 1 of 2: dethiobiotin synthase (EC 6.3.3.3). Genes: bioD (Dd703_1895, C6C576), bioD (Dd703_2439, C6C921)
  (7R,8S)-7,8-diammoniononanoate + CO2 + ATP = (4R,5S)-dethiobiotin + ADP + phosphate + 3 H(+) [RHEA:15805]
Step 2 of 2: biotin synthase (EC 2.8.1.6). Genes: bioB (Dd703_2442, C6C924)
  (4R,5S)-dethiobiotin + (sulfur carrier)-SH + 2 reduced [2Fe-2S]-[ferredoxin] + 2 S-adenosyl-L-methionine = (sulfur carrier)-H + biotin + 2 5'-deoxyadenosine + 2 L-methionine + 2 oxidized [2Fe-2S]-[ferredoxin] [RHEA:22060]

Not placed at a step:
Member: enoyl-[acyl-carrier-protein] reductase (NADH) (EC 1.3.1.9). Genes: Dd703_1713 (C6C4D6)
  a 2,3-saturated acyl-[ACP] + NAD(+) = a (2E)-enoyl-[ACP] + NADH + H(+) [RHEA:10240]
Member: 8-amino-7-oxononanoate synthase (EC 2.3.1.47). Genes: bioF (Dd703_2441, C6C923)
  6-carboxyhexanoyl-[ACP] + L-alanine + H(+) = (8S)-8-amino-7-oxononanoate + holo-[ACP] + CO2 [RHEA:42288]
Member: pimeloyl-[acyl-carrier protein] methyl ester esterase (EC 3.1.1.85). Genes: bioH (Dd703_0318, C6C7Y9)
  6-carboxyhexanoyl-[ACP] methyl ester + H2O = 6-carboxyhexanoyl-[ACP] + methanol + H(+) [RHEA:42700]
